Glycolysis / Gluconeogenesis in Thaumasiovibrio occultus C4II189
Subsystem of EMBL GEMs Thaumasiovibrio occultus C4II189, a genome-scale metabolic model of Thaumasiovibrio occultus C4II189. It holds 23 reactions and 27 genes.
The model file names no subsystems; reactions are grouped by the subsystem or pathway that their identifiers have in BiGG, VMH, KEGG or MetaCyc, so a group may be only a fragment of its pathway.

1. Enolase (ENO), EC 4.2.1.11
   D-Glycerate 2-phosphate <=> H2O + Phosphoenolpyruvate  (cytosol)
   Genes: WP_075708915.1

2. Pyruvate kinase (PYK), EC 2.7.1.40
   ADP + H+ + Phosphoenolpyruvate => ATP + Pyruvate  (cytosol)
   Genes: WP_086939764.1 or WP_086940546.1 or WP_086940769.1

3. Pyruvate dehydrogenase (PDH), EC 2.3.1.12
   CoA + NAD+ + Pyruvate => Acetyl-CoA + CO2 + NADH  (cytosol)
   Genes: WP_086938427.1 and WP_086938428.1 and WP_086938429.1

4. Phosphoenolpyruvate synthase (PPS), EC 2.7.9.2
   ATP + H2O + Pyruvate => AMP + 2 H+ + Phosphoenolpyruvate + Phosphate  (cytosol)
   Genes: WP_086939359.1

5. Glucose 6 phosphate isomerase (G6PI3), EC 5.3.1.9
   Beta D glucose 6 phosphate <=> D-Fructose 6-phosphate  (cytosol)

6. Phosphofructokinase (PFK), EC 2.7.1.11
   ATP + D-Fructose 6-phosphate => ADP + D-Fructose 1,6-bisphosphate + H+  (cytosol)
   Genes: WP_086937784.1

7. Fructose-bisphosphate aldolase (FBA), EC 4.1.2.13
   D-Fructose 1,6-bisphosphate <=> Dihydroxyacetone phosphate + Glyceraldehyde 3-phosphate  (cytosol)
   Genes: WP_086940298.1

8. Triose-phosphate isomerase (TPI), EC 5.3.1.1
   Dihydroxyacetone phosphate <=> Glyceraldehyde 3-phosphate  (cytosol)
   Genes: WP_086937783.1

9. Glyceraldehyde-3-phosphate dehydrogenase (GAPD), EC 1.2.1.59
   Glyceraldehyde 3-phosphate + NAD+ + Phosphate <=> 3-Phospho-D-glyceroyl phosphate + H+ + NADH  (cytosol)
   Genes: WP_086938136.1 or WP_086940904.1

10. Glyceraldehyde-3-phosphate dehydrogenase (NAD(P)+) (phosphorylating) (GAPDi_nadp), EC 1.2.1.59
   3-Phospho-D-glyceroyl phosphate + H+ + NADPH => Glyceraldehyde 3-phosphate + NADP+ + Phosphate  (cytosol)
   Genes: WP_086940904.1

11. Phosphoglycerate kinase (PGK), EC 2.7.2.3
   3-Phospho-D-glycerate + ATP <=> 3-Phospho-D-glyceroyl phosphate + ADP  (cytosol)
   Genes: WP_086940299.1

12. Fructose-bisphosphatase (FBP), EC 3.1.3.11
   D-Fructose 1,6-bisphosphate + H2O => D-Fructose 6-phosphate + Phosphate  (cytosol)
   Genes: WP_086937622.1 or WP_086937778.1

13. Glucose-6-phosphate isomerase (PGI), EC 5.3.1.9
   D-Glucose 6-phosphate <=> D-Fructose 6-phosphate  (cytosol)
   Genes: WP_086939457.1

14. Glycine-cleavage complex (GCCc), EC 1.8.1.4
   NAD+ + Dihydrolipolprotein => H+ + NADH + Lipoylprotein  (cytosol)
   Genes: WP_086940380.1

15. Phosphoglycerate mutase (PGM), EC 5.4.2.12
   D-Glycerate 2-phosphate <=> 3-Phospho-D-glycerate  (cytosol)
   Genes: WP_086937799.1 or WP_086939175.1

16. Glucose-6-phosphate phosphatase (G6PP), EC 3.1.3.9
   D-Glucose 6-phosphate + H2O => D-Glucose + Phosphate  (cytosol)
   Genes: WP_086940840.1

17. Hexokinase (D-glucose:ATP) (HEX1), EC 2.7.1.2
   ATP + D-Glucose => ADP + D-Glucose 6-phosphate + H+  (cytosol)
   Genes: WP_086938284.1 or WP_086940813.1

18. 1,4-alpha-glucan branching enzyme (glycogen -> bglycogen) (GLBRAN2), EC 2.4.1.18
   Glycogen => Branching glycogen  (cytosol)
   Genes: WP_086938552.1

19. Glycogen phosphorylase (GLCP2), EC 2.4.1.1
   Branching glycogen + Phosphate => D-Glucose 1-phosphate  (cytosol)
   Genes: WP_086940602.1

20. Glucose-1-phosphate adenylyltransferase (GLGC), EC 2.7.7.27
   ATP + D-Glucose 1-phosphate + H+ => ADPglucose + Diphosphate  (cytosol)

21. Glycogen synthase (ADPGlc) (GLCS1), EC 2.4.1.21
   ADPglucose => ADP + Glycogen + H+  (cytosol)
   Genes: WP_086937809.1

22. Glycogen phosphorylase (GLCP)
   Glycogen + Phosphate => D-Glucose 1-phosphate  (cytosol)
   Genes: WP_086938552.1 or WP_086940602.1

23. Glycogen debranching enzyme (bglycogen -> glycogen) (GLDBRAN2), EC 2.4.1.18
   Branching glycogen => Glycogen  (cytosol)
   Genes: WP_086938505.1

Genes: WP_075708915.1, WP_086940298.1, WP_086937622.1, WP_086937778.1, WP_086940840.1, WP_086938136.1, WP_086940904.1, WP_086940380.1, WP_086938552.1, WP_086940602.1, WP_086937809.1, WP_086938505.1, WP_086938284.1, WP_086940813.1, WP_086938427.1, WP_086938428.1, WP_086938429.1, WP_086937784.1, WP_086939457.1, WP_086940299.1, WP_086937799.1, WP_086939175.1, WP_086939359.1, WP_086939764.1, WP_086940546.1, WP_086940769.1, WP_086937783.1